IMP biosynthesis via de novo pathway in Dissoconium aciculare CBS 342.82

Class: Purine metabolism. Proteins placed by automatic annotation (unreviewed entries).

Sub-pathway: 5-amino-1-(5-phospho-D-ribosyl)imidazole from N(2)-formyl-N(1)-(5-phospho-D-ribosyl)glycinamide
Step 1 of 2: phosphoribosylformylglycinamidine synthase (EC 6.3.5.3). Genes: K489DRAFT_388681 (A0A6J3M419)
  N(2)-formyl-N(1)-(5-phospho-beta-D-ribosyl)glycinamide + L-glutamine + ATP + H2O = 2-formamido-N(1)-(5-O-phospho-beta-D-ribosyl)acetamidine + L-glutamate + ADP + phosphate + H(+) [RHEA:17129]
Step 2 of 2: phosphoribosylformylglycinamidine cyclo-ligase (EC 6.3.3.1). Genes: K489DRAFT_319480 (A0A6J3M6C8)
  2-formamido-N(1)-(5-O-phospho-beta-D-ribosyl)acetamidine + ATP = 5-amino-1-(5-phospho-beta-D-ribosyl)imidazole + ADP + phosphate + H(+) [RHEA:23032]

Sub-pathway: 5-amino-1-(5-phospho-D-ribosyl)imidazole-4-carboxylate from 5-amino-1-(5-phospho-D-ribosyl)imidazole (carboxylase route)
Step 1 of 1: phosphoribosylaminoimidazole carboxylase (EC 4.1.1.21). Genes: K489DRAFT_323700 (A0A6J3M1I0)
  5-amino-1-(5-phospho-D-ribosyl)imidazole-4-carboxylate + H(+) = 5-amino-1-(5-phospho-beta-D-ribosyl)imidazole + CO2 [RHEA:10792]

Sub-pathway: 5-amino-1-(5-phospho-D-ribosyl)imidazole-4-carboxamide from 5-amino-1-(5-phospho-D-ribosyl)imidazole-4-carboxylate
Step 2 of 2: adenylosuccinate lyase (EC 4.3.2.2). Genes: K489DRAFT_381218 (A0A6J3M4P3)
  (2S)-2-[5-amino-1-(5-phospho-beta-D-ribosyl)imidazole-4-carboxamido]succinate = 5-amino-1-(5-phospho-beta-D-ribosyl)imidazole-4-carboxamide + fumarate [RHEA:23920]
  N(6)-(1,2-dicarboxyethyl)-AMP = fumarate + AMP [RHEA:16853]

Sub-pathway: N(1)-(5-phospho-D-ribosyl)glycinamide from 5-phospho-alpha-D-ribose 1-diphosphate
Step 1 of 2: amidophosphoribosyltransferase (EC 2.4.2.14). Genes: K489DRAFT_375280 (A0A6J3MGX0)
  5-phospho-beta-D-ribosylamine + L-glutamate + diphosphate = 5-phospho-alpha-D-ribose 1-diphosphate + L-glutamine + H2O [RHEA:14905]

Not placed at a step:
Member: homoserine kinase (EC 2.7.1.39). Genes: K489DRAFT_218647 (A0A6J3M491)
  L-homoserine + ATP = O-phospho-L-homoserine + ADP + H(+) [RHEA:13985]
Other members. Genes: K489DRAFT_384008 (A0A6J3LWU3), K489DRAFT_387793 (A0A6J3M8E3)
